# Glycerolipid metabolism - Staphylococcus massiliensis WGS1515
KEGG pathway smls00561
Organism: Staphylococcus massiliensis WGS1515
Genes are placed on KEGG's reference pathway by orthology. The organism may not use every step.
Only part of this genome's gene assignments is listed here.
Class: Metabolism > Lipid metabolism

## Reactions
Diglucosyldiacylglycerol => Glycerophosphoglycoglycerolipid. Phosphatidylglycerol + Diglucosyldiacylglycerol <=> 1,2-Diacyl-sn-glycerol + Glycerophosphoglycoglycerolipid (R05081, EC 2.7.8.20). Catalysed by lipoteichoic acid synthase: ltaS (ACF3N8_00380).
alpha-Kojibiosyldiacylglycerol => Glycerophosphoglycoglycerolipid. Phosphatidylglycerol + alpha-Kojibiosyldiacylglycerol <=> 1,2-Diacyl-sn-glycerol + Glycerophosphoglycoglycerolipid (R10849, EC 2.7.8.20). Catalysed by lipoteichoic acid synthase: ltaS.
